Terpenoid backbone biosynthesis in Centipeda timonae
Subsystem of 2754044.3 (emmamglass/ProbioticsAndWomensHealth), a genome-scale metabolic model of Centipeda timonae. It holds 14 reactions and 13 genes.
The model file names no subsystems; reactions are grouped by the subsystem or pathway that their identifiers have in BiGG, VMH, KEGG or MetaCyc, so a group may be only a fragment of its pathway.
Identifiers like selt:BCS37_07240 are KEGG genes, often of other species, which seem to stand in for this genome's matching genes.

1. 2-C-methyl-D-erythritol 2,4-cyclodiphosphate synthase (rxn28646_c), EC 4.6.1.12
   2-C-methyl-D-erythritol2-4-cyclodiphosphate + CMP -> 2-phospho-4--cytidine5-diphospho-2-C-methyl-D-erythritol  (cytosol)
   Genes: selt:BCS37_07240

2. Cdp-Me Kinase (rxn27525_c), EC 2.7.1.148
   4--cytidine5-diphospho-2-C-methyl-D-erythritol + ATP <-> ADP + H+ + 2-phospho-4--cytidine5-diphospho-2-C-methyl-D-erythritol  (cytosol)
   Genes: selt:BCS37_07675

3. (E)-4-hydroxy-3-methylbut-2-en-1-yl-diphosphate:oxidized ferredoxin (rxn32619_c), EC 1.17.7.1
   2 H+ + 2-C-methyl-D-erythritol2-4-cyclodiphosphate + 2 Reducedferredoxin <-> 1-Hydroxy-2-methyl-2-butenyl 4-diphosphate + H2O + 2 Oxidizedferredoxin  (cytosol)
   Genes: azz:DEW08_08080 or selt:BCS37_07760

4. (E)-4-hydroxy-3-methylbut-2-en-1-yl diphosphate reductase (rxn26481_c), EC 1.17.1.2
   NADH + H+ + 1-Hydroxy-2-methyl-2-butenyl 4-diphosphate -> H2O + NAD + DMAPP  (cytosol)
   Genes: sth:STH1670 or selt:BCS37_05005

5. (2E,6E)-farnesyl diphosphate synthetase (rxn38135_c), EC 2.5.1.1
   DMAPP + Isopentenyldiphosphate -> PPi + H+ + Geranyldiphosphate  (cytosol)
   Genes: gmr:GmarT_47080 or selt:BCS37_07015

6. (2E,6E)-farnesyl diphosphate synthase (rxn38104_c), EC 2.5.1.10
   Isopentenyldiphosphate + Geranyldiphosphate -> Farnesyldiphosphate + PPi + H+  (cytosol)
   Genes: gmr:GmarT_47080 or selt:BCS37_07015

7. Trans,Trans-Farnesyl-Diphosphate:Isopentenyl-Diphosphate Farnesyltranstransferase (rxn38099_c), EC 2.5.1.29
   Isopentenyldiphosphate + Farnesyldiphosphate -> Geranylgeranyl diphosphate + PPi + H+  (cytosol)
   Genes: gmr:GmarT_47080 or selt:BCS37_07015

8. Heppp Synthase (rxn29019_c), EC 2.5.1.30
   4 Isopentenyldiphosphate + Farnesyldiphosphate -> all-trans-Heptaprenyl diphosphate + 4 PPi + 4 H+  (cytosol)
   Genes: selt:BCS37_02075 or selt:BCS37_09590 or sth:STH903

9. Isopentenylpyrophosphate Isomerase (rxn19936_c), EC 5.3.3.2
   Isopentenyldiphosphate <-> DMAPP  (cytosol)
   Genes: sti:Sthe_2006

10. (E)-4-hydroxy-3-methylbut-2-en-1-yl diphosphate reductase (rxn19956_c), EC 1.17.1.2
   NADPH + H+ + 1-Hydroxy-2-methyl-2-butenyl 4-diphosphate -> H2O + NADP + Isopentenyldiphosphate  (cytosol)
   Genes: sth:STH1670 or selt:BCS37_05005

11. Di-Trans,Poly-Cis-Decaprenyl-Diphosphate:Isopentenyl-Diphosphate (rxn32376_c), EC 2.5.1.31
   trans,trans,cis-Geranylgeranyl diphosphate + 7 Isopentenyldiphosphate -> Bactoprenyl diphosphate + 7 PPi + 7 H+  (cytosol)
   Genes: selt:BCS37_07775

12. Isopentenyl Phosphate Kinase (rxn20839_c), EC 2.7.4.-, 2.7.4.26
   ATP + H+ + Isopentenyl phosphate <-> ADP + Isopentenyldiphosphate  (cytosol)

13. (R)-Mevalonate:NADP+ oxidoreductase (CoA acylating) (rxn01501_c), EC 1.1.1.34
   Mevalonic acid + 2 NADP + CoA <-> HMG-CoA + 2 NADPH + 2 H+  (cytosol)

14. ATP:(R)-mevalonate 5-phosphotransferase (rxn01607_c), EC 2.7.1.36
   ATP + Mevalonic acid <-> 5-phosphomevalonate + ADP + H+  (cytosol)

Genes: gmr:GmarT_47080, selt:BCS37_07015, selt:BCS37_07775, selt:BCS37_02075, selt:BCS37_09590, sth:STH903, sti:Sthe_2006, selt:BCS37_07240, azz:DEW08_08080, selt:BCS37_07760, selt:BCS37_07675, sth:STH1670, selt:BCS37_05005